Glutathione metabolism - Flavobacterium cupriresistens
KEGG pathway fcg00480
Organism: Flavobacterium cupriresistens (Prokaryotes > Bacteria > Bacteroidota > Flavobacterium)
Projected from a reference pathway through KEGG orthologs, so not all of it need apply to this organism.
Class: Metabolism > Metabolism of other amino acids

Reactions
  Glutathione => Glutathione disulfide. Hydrogen peroxide + 2 Glutathione <=> Glutathione disulfide + 2 H2O (R00274, EC 1.11.1.9). Catalysed by glutathione peroxidase: LNP23_15510.
  Glutathione => Cys-Gly + L-Glutamate. Glutathione + H2O <=> Cys-Gly + L-Glutamate (R00494, EC 3.4.19.13). Catalysed by gamma-glutamyltranspeptidase / glutathione hydrolase: ggt (LNP23_18785).
  Cys-Gly => Glycine + L-Cysteine. Cys-Gly + H2O <=> L-Cysteine + Glycine (R00899, EC 3.4.11.2, 3.4.13.-). Catalysed by aminopeptidase N: LNP23_06560, LNP23_12425, LNP23_16150; dipeptidase D: LNP23_12605.
  Glutathione + L-Amino acid => (5-L-Glutamyl)-L-amino acid + Cys-Gly. Glutathione + L-Amino acid <=> Cys-Gly + (5-L-Glutamyl)-L-amino acid (R01262, EC 2.3.2.2). Catalysed by gamma-glutamyltranspeptidase / glutathione hydrolase: ggt.
  R-S-Glutathione => R-S-Cysteinylglycine + L-Glutamate. R-S-Glutathione + H2O <=> R-S-Cysteinylglycine + L-Glutamate (R03916, EC 2.3.2.2). Catalysed by gamma-glutamyltranspeptidase / glutathione hydrolase: ggt.
  R-S-Cysteinylglycine => S-Substituted L-cysteine + Glycine. R-S-Cysteinylglycine + H2O <=> S-Substituted L-cysteine + Glycine (R04951, EC 3.4.11.2, 3.4.13.-). Catalysed by aminopeptidase N: LNP23_06560, LNP23_12425, LNP23_16150; dipeptidase D: LNP23_12605.
  NADP+ => NADPH. Isocitrate + NADP+ <=> 2-Oxoglutarate + CO2 + NADPH + H+ (R00267, EC 1.1.1.42). Catalysed by isocitrate dehydrogenase: LNP23_11385.
  NADP+ => NADPH. 6-Phospho-D-gluconate + NADP+ <=> D-Ribulose 5-phosphate + CO2 + NADPH + H+ (R01528, EC 1.1.1.44). Catalysed by 6-phosphogluconate dehydrogenase: gndA (LNP23_17535).
  NADP+ => NADPH. beta-D-Glucose 6-phosphate + NADP+ <=> D-Glucono-1,5-lactone 6-phosphate + NADPH + H+ (R02736, EC 1.1.1.363, 1.1.1.49). Catalysed by glucose-6-phosphate 1-dehydrogenase: zwf (LNP23_17540).
  Putrescine => Spermidine. S-Adenosylmethioninamine + Putrescine <=> 5'-Methylthioadenosine + Spermidine (R01920, EC 2.5.1.16). Catalysed by spermidine synthase: LNP23_06200.
  Cadaverine => Aminopropylcadaverine. S-Adenosylmethioninamine + Cadaverine <=> 5'-Methylthioadenosine + Aminopropylcadaverine (R08359, EC 2.5.1.16). Catalysed by spermidine synthase: LNP23_06200.
